Organism: Litoreibacter ponti. Proteins placed by automatic annotation (unreviewed entries).

Sub-pathway: 2-oxobutanoate from L-threonine
Step 1 of 1: threonine ammonia-lyase (EC 4.3.1.19). Genes: ilvA (C8N43_2731, A0A2T6BPQ8)
  L-threonine = 2-oxobutanoate + NH4(+) [RHEA:22108]

Sub-pathway: 2-oxobutanoate from pyruvate
Step 1 of 3: (R)-citramalate synthase (EC 2.3.3.21). Genes: C8N43_0730 (A0A2T6BJ44)
  pyruvate + acetyl-CoA + H2O = (3R)-citramalate + CoA + H(+) [RHEA:19045]

Sub-pathway: L-isoleucine from 2-oxobutanoate
Step 1 of 4: acetolactate synthase (EC 2.2.1.6). Genes: C8N43_0590 (A0A2T6BIQ1), C8N43_0588 (A0A2T6BIQ8)
  2 pyruvate + H(+) = (2S)-2-acetolactate + CO2 [RHEA:25249]
Step 2 of 4: ketol-acid reductoisomerase (NADP(+)) (EC 1.1.1.86); ketol-acid reductoisomerase [NAD(P)(+)] (EC 1.1.1.383). Genes: ilvC (C8N43_1024, A0A2T6BJX4)
  (2R)-2,3-dihydroxy-3-methylbutanoate + NADP(+) = (2S)-2-acetolactate + NADPH + H(+) [RHEA:22068]
  (2R,3R)-2,3-dihydroxy-3-methylpentanoate + NADP(+) = (S)-2-ethyl-2-hydroxy-3-oxobutanoate + NADPH + H(+) [RHEA:13493]
Step 3 of 4: dihydroxy-acid dehydratase (EC 4.2.1.9). Genes: ilvD (C8N43_2474, A0A2T6BP23)
  (2R,3R)-2,3-dihydroxy-3-methylpentanoate = (S)-3-methyl-2-oxopentanoate + H2O [RHEA:27694]
  (2R)-2,3-dihydroxy-3-methylbutanoate = 3-methyl-2-oxobutanoate + H2O [RHEA:24809]
Step 4 of 4: branched-chain-amino-acid transaminase (EC 2.6.1.42). Genes: ilvE (C8N43_2702, A0A2T6BPP3)
  L-leucine + 2-oxoglutarate = 4-methyl-2-oxopentanoate + L-glutamate [RHEA:18321]
  L-isoleucine + 2-oxoglutarate = (S)-3-methyl-2-oxopentanoate + L-glutamate [RHEA:24801]
  L-valine + 2-oxoglutarate = 3-methyl-2-oxobutanoate + L-glutamate [RHEA:24813]

Pathway: L-isoleucine biosynthesis (amino-acid biosynthesis) in Litoreibacter ponti.
